Glycerolipid metabolism in Chrysemys picta bellii

Class: Lipid metabolism. Proteins placed by automatic annotation (unreviewed entries).

Member: diacylglycerol kinase (ATP) (EC 2.7.1.107). Genes: DGKE (A0A8C3FBP4), DGKK (A0A8C3FV24), DGKD (A0A8C3HZ33)
  a 1,2-diacyl-sn-glycerol + ATP = a 1,2-diacyl-sn-glycero-3-phosphate + ADP + H(+) [RHEA:10272]
  1,2-di-(9Z-octadecenoyl)-sn-glycerol + ATP = 1,2-di-(9Z-octadecenoyl)-sn-glycero-3-phosphate + ADP + H(+) [RHEA:40327]
Member: diacylglycerol kinase (ATP) (EC 2.7.1.107); alkylglycerol kinase (EC 2.7.1.93). Genes: DGKA (A0A8C3HFL4)
  a 1,2-diacyl-sn-glycerol + ATP = a 1,2-diacyl-sn-glycero-3-phosphate + ADP + H(+) [RHEA:10272]
  1,2-di-(9Z-octadecenoyl)-sn-glycerol + ATP = 1,2-di-(9Z-octadecenoyl)-sn-glycero-3-phosphate + ADP + H(+) [RHEA:40327]
  a 1-O-alkyl-sn-glycerol + ATP = a 1-O-alkyl-sn-glycero-3-phosphate + ADP + H(+) [RHEA:16937]
  1-O-alkyl-2-acyl-sn-glycerol + ATP = 1-O-alkyl-2-acyl-sn-glycero-3-phosphate + ADP + H(+) [RHEA:44072]
  1-O-hexadecyl-2-acetyl-sn-glycerol + ATP = 1-O-hexadecyl-2-acetyl-sn-glycero-3-phosphate + ADP + H(+) [RHEA:41676]
  1-O-hexadecyl-sn-glycerol + ATP = 1-O-hexadecyl-sn-glycero-3-phosphate + ADP + H(+) [RHEA:41672]
  1-O-hexadecyl-2-(5Z,8Z,11Z,14Z-eicosatetraenoyl)-sn-glycerol + ATP = 1-O-hexadecyl-2-(5Z,8Z,11Z,14Z-eicosatetraenoyl)-sn-glycero-3-phosphate + ADP + H(+) [RHEA:40403]
  1-hexadecanoyl-2-(9Z-octadecenoyl)-sn-glycerol + ATP = 1-hexadecanoyl-2-(9Z-octadecenoyl)-sn-glycero-3-phosphate + ADP + H(+) [RHEA:43416]
  1-O-hexadecyl-2-(9Z-octadecenoyl)-sn-glycerol + ATP = 1-O-hexadecyl-2-(9Z-octadecenoyl)-sn-glycero-3-phosphate + ADP + H(+) [RHEA:40407]
  1,2-dihexadecanoyl-sn-glycerol + ATP = 1,2-dihexadecanoyl-sn-glycero-3-phosphate + ADP + H(+) [RHEA:63324]
  2-(9Z-octadecenoyl)-glycerol + ATP = 2-(9Z-octadecenoyl)-sn-glycero-3-phosphate + ADP + H(+) [RHEA:63328]
Member: diacylglycerol kinase (ATP) (EC 2.7.1.107); acylglycerol kinase (EC 2.7.1.94); ceramide kinase (EC 2.7.1.138). Genes: AGK (A0A8C3HCH1)
  a 1,2-diacyl-sn-glycerol + ATP = a 1,2-diacyl-sn-glycero-3-phosphate + ADP + H(+) [RHEA:10272]
  1,2-di-(9Z-octadecenoyl)-sn-glycerol + ATP = 1,2-di-(9Z-octadecenoyl)-sn-glycero-3-phosphate + ADP + H(+) [RHEA:40327]
  a monoacylglycerol + ATP = a monoacyl-sn-glycero-3-phosphate + ADP + H(+) [RHEA:19293]
  a 1-acyl-sn-glycerol + ATP = a 1-acyl-sn-glycero-3-phosphate + ADP + H(+) [RHEA:33747]
  1-(5Z,8Z,11Z,14Z-eicosatetraenoyl)-sn-glycerol + ATP = 1-(5Z,8Z,11Z,14Z-eicosatetraenoyl)-sn-glycero-3-phosphate + ADP + H(+) [RHEA:43328]
  1-(9Z-octadecenoyl)-sn-glycerol + ATP = 1-(9Z-octadecenoyl)-sn-glycero-3-phosphate + ADP + H(+) [RHEA:41079]
  an N-acylsphing-4-enine + ATP = an N-acylsphing-4-enine 1-phosphate + ADP + H(+) [RHEA:17929]
  a 2-acylglycerol + ATP = a 2-acyl-sn-glycerol 3-phosphate + ADP + H(+) [RHEA:39847]
  1-hexadecanoyl-sn-glycerol + ATP = 1-hexadecanoyl-sn-glycero-3-phosphate + ADP + H(+) [RHEA:43308]
  N-(hexanoyl)sphing-4-enine + ATP = N-hexanoylsphing-4-enine 1-phosphate + ADP + H(+) [RHEA:43312]
  2-(5Z,8Z,11Z,14Z-eicosatetraenoyl)-glycerol + ATP = 2-(5Z,8Z,11Z,14Z-eicosatetraenoyl)-sn-glycero-3-phosphate + ADP + H(+) [RHEA:43316]
Member: diacylglycerol kinase (ATP) (EC 2.7.1.107). Genes: DGKI (A0A8C3FXF0)
  a 1,2-diacyl-sn-glycerol + ATP = a 1,2-diacyl-sn-glycero-3-phosphate + ADP + H(+) [RHEA:10272]
  1,2-di-(9Z-octadecenoyl)-sn-glycerol + ATP = 1,2-di-(9Z-octadecenoyl)-sn-glycero-3-phosphate + ADP + H(+) [RHEA:40327]
  1-octadecanoyl-2-(5Z,8Z,11Z,14Z-eicosatetraenoyl)-sn-glycerol + ATP = 1-octadecanoyl-2-(5Z,8Z,11Z,14Z-eicosatetraenoyl)-sn-glycero-3-phosphate + ADP + H(+) [RHEA:40323]
Member: diacylglycerol kinase (ATP) (EC 2.7.1.107). Genes: DGKG (A0A8C3FNJ7), DGKB (A0A8C3IAM5)
  a 1,2-diacyl-sn-glycerol + ATP = a 1,2-diacyl-sn-glycero-3-phosphate + ADP + H(+) [RHEA:10272]
  1,2-di-(9Z-octadecenoyl)-sn-glycerol + ATP = 1,2-di-(9Z-octadecenoyl)-sn-glycero-3-phosphate + ADP + H(+) [RHEA:40327]
  1-octadecanoyl-2-(5Z,8Z,11Z,14Z-eicosatetraenoyl)-sn-glycerol + ATP = 1-octadecanoyl-2-(5Z,8Z,11Z,14Z-eicosatetraenoyl)-sn-glycero-3-phosphate + ADP + H(+) [RHEA:40323]
  1,2-didecanoyl-sn-glycerol + ATP = 1,2-didecanoyl-sn-glycero-3-phosphate + ADP + H(+) [RHEA:43428]
Member: diacylglycerol kinase (ATP) (EC 2.7.1.107); alkylglycerol kinase (EC 2.7.1.93). Genes: DGKZ (A0A8C3HF62)
  a 1,2-diacyl-sn-glycerol + ATP = a 1,2-diacyl-sn-glycero-3-phosphate + ADP + H(+) [RHEA:10272]
  1,2-di-(9Z-octadecenoyl)-sn-glycerol + ATP = 1,2-di-(9Z-octadecenoyl)-sn-glycero-3-phosphate + ADP + H(+) [RHEA:40327]
  1-octadecanoyl-2-(5Z,8Z,11Z,14Z-eicosatetraenoyl)-sn-glycerol + ATP = 1-octadecanoyl-2-(5Z,8Z,11Z,14Z-eicosatetraenoyl)-sn-glycero-3-phosphate + ADP + H(+) [RHEA:40323]
  1,2-didecanoyl-sn-glycerol + ATP = 1,2-didecanoyl-sn-glycero-3-phosphate + ADP + H(+) [RHEA:43428]
  a 1-O-alkyl-sn-glycerol + ATP = a 1-O-alkyl-sn-glycero-3-phosphate + ADP + H(+) [RHEA:16937]
  1-O-hexadecyl-2-acetyl-sn-glycerol + ATP = 1-O-hexadecyl-2-acetyl-sn-glycero-3-phosphate + ADP + H(+) [RHEA:41676]
  1-O-alkyl-2-acyl-sn-glycerol + ATP = 1-O-alkyl-2-acyl-sn-glycero-3-phosphate + ADP + H(+) [RHEA:44072]
  1-O-hexadecyl-sn-glycerol + ATP = 1-O-hexadecyl-sn-glycero-3-phosphate + ADP + H(+) [RHEA:41672]
  1-O-hexadecyl-2-(5Z,8Z,11Z,14Z-eicosatetraenoyl)-sn-glycerol + ATP = 1-O-hexadecyl-2-(5Z,8Z,11Z,14Z-eicosatetraenoyl)-sn-glycero-3-phosphate + ADP + H(+) [RHEA:40403]
  1-hexadecanoyl-2-(9Z-octadecenoyl)-sn-glycerol + ATP = 1-hexadecanoyl-2-(9Z-octadecenoyl)-sn-glycero-3-phosphate + ADP + H(+) [RHEA:43416]
  1-O-hexadecyl-2-(9Z-octadecenoyl)-sn-glycerol + ATP = 1-O-hexadecyl-2-(9Z-octadecenoyl)-sn-glycero-3-phosphate + ADP + H(+) [RHEA:40407]
  1-hexadecanoyl-2-(5Z,8Z,11Z,14Z-eicosatetraenoyl)-sn-glycerol + ATP = 1-hexadecanoyl-2-(5Z,8Z,11Z,14Z-eicosatetraenoyl)-sn-glycero-3-phosphate + ADP + H(+) [RHEA:40335]
  1-eicosanoyl-2-(5Z,8Z,11Z,14Z)-eicosatetraenoyl-sn-glycerol + ATP = 1-eicosanoyl-2-(5Z,8Z,11Z,14Z)-eicosatetraenoyl-sn-glycero-3-phosphate + ADP + H(+) [RHEA:40331]
  1,2-di-(5Z,8Z,11Z,14Z)-eicosatetraenoyl-sn-glycerol + ATP = 1,2-di-(5Z,8Z,11Z,14Z)-eicosatetraenoyl-sn-glycero-3-phosphate + ADP + H(+) [RHEA:40351]
  1-octadecanoyl-2-(9Z-octadecenoyl)-sn-glycerol + ATP = 1-octadecanoyl-2-(9Z-octadecenoyl)-sn-glycero-3-phosphate + ADP + H(+) [RHEA:43424]
  1-octadecanoyl-2-(4Z,7Z,10Z,13Z,16Z,19Z-docosahexaenoyl)-sn-glycerol + ATP = 1-octadecanoyl-2-(4Z,7Z,10Z,13Z,16Z,19Z-docosahexaenoyl)-sn-glycero-3-phosphate + ADP + H(+) [RHEA:40359]
  1,2-ditetradecanoyl-sn-glycerol + ATP = 1,2-ditetradecanoyl-sn-glycero-3-phosphate + ADP + H(+) [RHEA:43444]
  1-(9Z-octadecenoyl)-2-hexadecanoyl-sn-glycerol + ATP = 1-(9Z)-octadecenoyl-2-hexadecanoyl-sn-glycero-3-phosphate + ADP + H(+) [RHEA:43420]
Member: diacylglycerol kinase (ATP) (EC 2.7.1.107); alkylglycerol kinase (EC 2.7.1.93). Genes: DGKZ (A0A8C3HFC1)
  a 1,2-diacyl-sn-glycerol + ATP = a 1,2-diacyl-sn-glycero-3-phosphate + ADP + H(+) [RHEA:10272]
  1,2-di-(9Z-octadecenoyl)-sn-glycerol + ATP = 1,2-di-(9Z-octadecenoyl)-sn-glycero-3-phosphate + ADP + H(+) [RHEA:40327]
  1-octadecanoyl-2-(5Z,8Z,11Z,14Z-eicosatetraenoyl)-sn-glycerol + ATP = 1-octadecanoyl-2-(5Z,8Z,11Z,14Z-eicosatetraenoyl)-sn-glycero-3-phosphate + ADP + H(+) [RHEA:40323]
  1,2-didecanoyl-sn-glycerol + ATP = 1,2-didecanoyl-sn-glycero-3-phosphate + ADP + H(+) [RHEA:43428]
  1-O-alkyl-2-acyl-sn-glycerol + ATP = 1-O-alkyl-2-acyl-sn-glycero-3-phosphate + ADP + H(+) [RHEA:44072]
  1-O-hexadecyl-2-acetyl-sn-glycerol + ATP = 1-O-hexadecyl-2-acetyl-sn-glycero-3-phosphate + ADP + H(+) [RHEA:41676]
  a 1-O-alkyl-sn-glycerol + ATP = a 1-O-alkyl-sn-glycero-3-phosphate + ADP + H(+) [RHEA:16937]
  1-O-hexadecyl-sn-glycerol + ATP = 1-O-hexadecyl-sn-glycero-3-phosphate + ADP + H(+) [RHEA:41672]
  1-O-hexadecyl-2-(5Z,8Z,11Z,14Z-eicosatetraenoyl)-sn-glycerol + ATP = 1-O-hexadecyl-2-(5Z,8Z,11Z,14Z-eicosatetraenoyl)-sn-glycero-3-phosphate + ADP + H(+) [RHEA:40403]
  1-hexadecanoyl-2-(9Z-octadecenoyl)-sn-glycerol + ATP = 1-hexadecanoyl-2-(9Z-octadecenoyl)-sn-glycero-3-phosphate + ADP + H(+) [RHEA:43416]
  1-O-hexadecyl-2-(9Z-octadecenoyl)-sn-glycerol + ATP = 1-O-hexadecyl-2-(9Z-octadecenoyl)-sn-glycero-3-phosphate + ADP + H(+) [RHEA:40407]
  1-hexadecanoyl-2-(5Z,8Z,11Z,14Z-eicosatetraenoyl)-sn-glycerol + ATP = 1-hexadecanoyl-2-(5Z,8Z,11Z,14Z-eicosatetraenoyl)-sn-glycero-3-phosphate + ADP + H(+) [RHEA:40335]
  1-eicosanoyl-2-(5Z,8Z,11Z,14Z)-eicosatetraenoyl-sn-glycerol + ATP = 1-eicosanoyl-2-(5Z,8Z,11Z,14Z)-eicosatetraenoyl-sn-glycero-3-phosphate + ADP + H(+) [RHEA:40331]
  1,2-di-(5Z,8Z,11Z,14Z)-eicosatetraenoyl-sn-glycerol + ATP = 1,2-di-(5Z,8Z,11Z,14Z)-eicosatetraenoyl-sn-glycero-3-phosphate + ADP + H(+) [RHEA:40351]
  1-octadecanoyl-2-(9Z-octadecenoyl)-sn-glycerol + ATP = 1-octadecanoyl-2-(9Z-octadecenoyl)-sn-glycero-3-phosphate + ADP + H(+) [RHEA:43424]
  1-octadecanoyl-2-(4Z,7Z,10Z,13Z,16Z,19Z-docosahexaenoyl)-sn-glycerol + ATP = 1-octadecanoyl-2-(4Z,7Z,10Z,13Z,16Z,19Z-docosahexaenoyl)-sn-glycero-3-phosphate + ADP + H(+) [RHEA:40359]
  1-(9Z-octadecenoyl)-2-hexadecanoyl-sn-glycerol + ATP = 1-(9Z)-octadecenoyl-2-hexadecanoyl-sn-glycero-3-phosphate + ADP + H(+) [RHEA:43420]
  1,2-ditetradecanoyl-sn-glycerol + ATP = 1,2-ditetradecanoyl-sn-glycero-3-phosphate + ADP + H(+) [RHEA:43444]
Member: diacylglycerol kinase (ATP) (EC 2.7.1.107); alkylglycerol kinase (EC 2.7.1.93). Genes: DGKQ (A0A8C3IA69)
  a 1,2-diacyl-sn-glycerol + ATP = a 1,2-diacyl-sn-glycero-3-phosphate + ADP + H(+) [RHEA:10272]
  1,2-di-(9Z-octadecenoyl)-sn-glycerol + ATP = 1,2-di-(9Z-octadecenoyl)-sn-glycero-3-phosphate + ADP + H(+) [RHEA:40327]
  1-octadecanoyl-2-(5Z,8Z,11Z,14Z-eicosatetraenoyl)-sn-glycerol + ATP = 1-octadecanoyl-2-(5Z,8Z,11Z,14Z-eicosatetraenoyl)-sn-glycero-3-phosphate + ADP + H(+) [RHEA:40323]
  1-O-alkyl-2-acyl-sn-glycerol + ATP = 1-O-alkyl-2-acyl-sn-glycero-3-phosphate + ADP + H(+) [RHEA:44072]
  1-O-hexadecyl-2-acetyl-sn-glycerol + ATP = 1-O-hexadecyl-2-acetyl-sn-glycero-3-phosphate + ADP + H(+) [RHEA:41676]
  a 1-O-alkyl-sn-glycerol + ATP = a 1-O-alkyl-sn-glycero-3-phosphate + ADP + H(+) [RHEA:16937]
  1-O-hexadecyl-sn-glycerol + ATP = 1-O-hexadecyl-sn-glycero-3-phosphate + ADP + H(+) [RHEA:41672]
Member: diacylglycerol kinase (ATP) (EC 2.7.1.107). Genes: DGKE (A0A8C3FHG8)
  a 1,2-diacyl-sn-glycerol + ATP = a 1,2-diacyl-sn-glycero-3-phosphate + ADP + H(+) [RHEA:10272]
  1,2-di-(9Z-octadecenoyl)-sn-glycerol + ATP = 1,2-di-(9Z-octadecenoyl)-sn-glycero-3-phosphate + ADP + H(+) [RHEA:40327]
  1-octadecanoyl-2-(9Z,12Z)-octadecadienoyl-sn-glycerol + ATP = 1-octadecanoyl-2-(9Z,12Z-octadecadienoyl)-sn-glycero-3-phosphate + ADP + H(+) [RHEA:40339]
  1-eicosanoyl-2-(5Z,8Z,11Z,14Z)-eicosatetraenoyl-sn-glycerol + ATP = 1-eicosanoyl-2-(5Z,8Z,11Z,14Z)-eicosatetraenoyl-sn-glycero-3-phosphate + ADP + H(+) [RHEA:40331]
  1-hexadecanoyl-2-(5Z,8Z,11Z,14Z-eicosatetraenoyl)-sn-glycerol + ATP = 1-hexadecanoyl-2-(5Z,8Z,11Z,14Z-eicosatetraenoyl)-sn-glycero-3-phosphate + ADP + H(+) [RHEA:40335]
  1,2-di-(5Z,8Z,11Z,14Z)-eicosatetraenoyl-sn-glycerol + ATP = 1,2-di-(5Z,8Z,11Z,14Z)-eicosatetraenoyl-sn-glycero-3-phosphate + ADP + H(+) [RHEA:40351]
  1,2-di-(9Z,12Z-octadecadienoyl)-sn-glycerol + ATP = 1,2-di-(9Z,12Z-octadecadienoyl)-sn-glycero-3-phosphate + ADP + H(+) [RHEA:40355]
Member: diacylglycerol kinase (ATP) (EC 2.7.1.107); alkylglycerol kinase (EC 2.7.1.93). Genes: DGKA (A0A8C3HF70)
  a 1,2-diacyl-sn-glycerol + ATP = a 1,2-diacyl-sn-glycero-3-phosphate + ADP + H(+) [RHEA:10272]
  1,2-di-(9Z-octadecenoyl)-sn-glycerol + ATP = 1,2-di-(9Z-octadecenoyl)-sn-glycero-3-phosphate + ADP + H(+) [RHEA:40327]
  1-O-alkyl-2-acyl-sn-glycerol + ATP = 1-O-alkyl-2-acyl-sn-glycero-3-phosphate + ADP + H(+) [RHEA:44072]
  a 1-O-alkyl-sn-glycerol + ATP = a 1-O-alkyl-sn-glycero-3-phosphate + ADP + H(+) [RHEA:16937]
  1-O-hexadecyl-sn-glycerol + ATP = 1-O-hexadecyl-sn-glycero-3-phosphate + ADP + H(+) [RHEA:41672]
  1-O-hexadecyl-2-acetyl-sn-glycerol + ATP = 1-O-hexadecyl-2-acetyl-sn-glycero-3-phosphate + ADP + H(+) [RHEA:41676]
  1-O-hexadecyl-2-(5Z,8Z,11Z,14Z-eicosatetraenoyl)-sn-glycerol + ATP = 1-O-hexadecyl-2-(5Z,8Z,11Z,14Z-eicosatetraenoyl)-sn-glycero-3-phosphate + ADP + H(+) [RHEA:40403]
  1-hexadecanoyl-2-(9Z-octadecenoyl)-sn-glycerol + ATP = 1-hexadecanoyl-2-(9Z-octadecenoyl)-sn-glycero-3-phosphate + ADP + H(+) [RHEA:43416]
  1-O-hexadecyl-2-(9Z-octadecenoyl)-sn-glycerol + ATP = 1-O-hexadecyl-2-(9Z-octadecenoyl)-sn-glycero-3-phosphate + ADP + H(+) [RHEA:40407]
  1,2-dihexadecanoyl-sn-glycerol + ATP = 1,2-dihexadecanoyl-sn-glycero-3-phosphate + ADP + H(+) [RHEA:63324]
  2-(9Z-octadecenoyl)-glycerol + ATP = 2-(9Z-octadecenoyl)-sn-glycero-3-phosphate + ADP + H(+) [RHEA:63328]
Member: diacylglycerol kinase (ATP) (EC 2.7.1.107). Genes: DGKE (A0A8C3FDL2), DGKK (A0A8C3FTX5), DGKA (A0A8C3HFM5), DGKD (A0A8C3HYH6)
  1,2-di-(9Z-octadecenoyl)-sn-glycerol + ATP = 1,2-di-(9Z-octadecenoyl)-sn-glycero-3-phosphate + ADP + H(+) [RHEA:40327]
  a 1,2-diacyl-sn-glycerol + ATP = a 1,2-diacyl-sn-glycero-3-phosphate + ADP + H(+) [RHEA:10272]
Member: diacylglycerol kinase (ATP) (EC 2.7.1.107); alkylglycerol kinase (EC 2.7.1.93). Genes: DGKA (A0A8C3P4I0)
  1,2-di-(9Z-octadecenoyl)-sn-glycerol + ATP = 1,2-di-(9Z-octadecenoyl)-sn-glycero-3-phosphate + ADP + H(+) [RHEA:40327]
  a 1,2-diacyl-sn-glycerol + ATP = a 1,2-diacyl-sn-glycero-3-phosphate + ADP + H(+) [RHEA:10272]
  a 1-O-alkyl-sn-glycerol + ATP = a 1-O-alkyl-sn-glycero-3-phosphate + ADP + H(+) [RHEA:16937]
  1-O-alkyl-2-acyl-sn-glycerol + ATP = 1-O-alkyl-2-acyl-sn-glycero-3-phosphate + ADP + H(+) [RHEA:44072]
  1-O-hexadecyl-sn-glycerol + ATP = 1-O-hexadecyl-sn-glycero-3-phosphate + ADP + H(+) [RHEA:41672]
  1-O-hexadecyl-2-acetyl-sn-glycerol + ATP = 1-O-hexadecyl-2-acetyl-sn-glycero-3-phosphate + ADP + H(+) [RHEA:41676]
  1-O-hexadecyl-2-(5Z,8Z,11Z,14Z-eicosatetraenoyl)-sn-glycerol + ATP = 1-O-hexadecyl-2-(5Z,8Z,11Z,14Z-eicosatetraenoyl)-sn-glycero-3-phosphate + ADP + H(+) [RHEA:40403]
  1-hexadecanoyl-2-(9Z-octadecenoyl)-sn-glycerol + ATP = 1-hexadecanoyl-2-(9Z-octadecenoyl)-sn-glycero-3-phosphate + ADP + H(+) [RHEA:43416]
  1-O-hexadecyl-2-(9Z-octadecenoyl)-sn-glycerol + ATP = 1-O-hexadecyl-2-(9Z-octadecenoyl)-sn-glycero-3-phosphate + ADP + H(+) [RHEA:40407]
  1,2-dihexadecanoyl-sn-glycerol + ATP = 1,2-dihexadecanoyl-sn-glycero-3-phosphate + ADP + H(+) [RHEA:63324]
  2-(9Z-octadecenoyl)-glycerol + ATP = 2-(9Z-octadecenoyl)-sn-glycero-3-phosphate + ADP + H(+) [RHEA:63328]
Member: diacylglycerol kinase (ATP) (EC 2.7.1.107); ceramide kinase (EC 2.7.1.138); acylglycerol kinase (EC 2.7.1.94). Genes: AGK (A0A8C3HCI7)
  1,2-di-(9Z-octadecenoyl)-sn-glycerol + ATP = 1,2-di-(9Z-octadecenoyl)-sn-glycero-3-phosphate + ADP + H(+) [RHEA:40327]
  a 1,2-diacyl-sn-glycerol + ATP = a 1,2-diacyl-sn-glycero-3-phosphate + ADP + H(+) [RHEA:10272]
  a 2-acylglycerol + ATP = a 2-acyl-sn-glycerol 3-phosphate + ADP + H(+) [RHEA:39847]
  an N-acylsphing-4-enine + ATP = an N-acylsphing-4-enine 1-phosphate + ADP + H(+) [RHEA:17929]
  1-(9Z-octadecenoyl)-sn-glycerol + ATP = 1-(9Z-octadecenoyl)-sn-glycero-3-phosphate + ADP + H(+) [RHEA:41079]
  a 1-acyl-sn-glycerol + ATP = a 1-acyl-sn-glycero-3-phosphate + ADP + H(+) [RHEA:33747]
  1-(5Z,8Z,11Z,14Z-eicosatetraenoyl)-sn-glycerol + ATP = 1-(5Z,8Z,11Z,14Z-eicosatetraenoyl)-sn-glycero-3-phosphate + ADP + H(+) [RHEA:43328]
  1-hexadecanoyl-sn-glycerol + ATP = 1-hexadecanoyl-sn-glycero-3-phosphate + ADP + H(+) [RHEA:43308]
  N-(hexanoyl)sphing-4-enine + ATP = N-hexanoylsphing-4-enine 1-phosphate + ADP + H(+) [RHEA:43312]
  2-(5Z,8Z,11Z,14Z-eicosatetraenoyl)-glycerol + ATP = 2-(5Z,8Z,11Z,14Z-eicosatetraenoyl)-sn-glycero-3-phosphate + ADP + H(+) [RHEA:43316]
  a monoacylglycerol + ATP = a monoacyl-sn-glycero-3-phosphate + ADP + H(+) [RHEA:19293]
Member: diacylglycerol kinase (ATP) (EC 2.7.1.107). Genes: DGKG (A0A8C3FIB6), DGKB (A0A8C3IAT2)
  1,2-di-(9Z-octadecenoyl)-sn-glycerol + ATP = 1,2-di-(9Z-octadecenoyl)-sn-glycero-3-phosphate + ADP + H(+) [RHEA:40327]
  a 1,2-diacyl-sn-glycerol + ATP = a 1,2-diacyl-sn-glycero-3-phosphate + ADP + H(+) [RHEA:10272]
  1-octadecanoyl-2-(5Z,8Z,11Z,14Z-eicosatetraenoyl)-sn-glycerol + ATP = 1-octadecanoyl-2-(5Z,8Z,11Z,14Z-eicosatetraenoyl)-sn-glycero-3-phosphate + ADP + H(+) [RHEA:40323]
  1,2-didecanoyl-sn-glycerol + ATP = 1,2-didecanoyl-sn-glycero-3-phosphate + ADP + H(+) [RHEA:43428]
Member: diacylglycerol kinase (ATP) (EC 2.7.1.107); alkylglycerol kinase (EC 2.7.1.93). Genes: DGKZ (A0A8C3HF63)
  1,2-di-(9Z-octadecenoyl)-sn-glycerol + ATP = 1,2-di-(9Z-octadecenoyl)-sn-glycero-3-phosphate + ADP + H(+) [RHEA:40327]
  a 1,2-diacyl-sn-glycerol + ATP = a 1,2-diacyl-sn-glycero-3-phosphate + ADP + H(+) [RHEA:10272]
  1-octadecanoyl-2-(5Z,8Z,11Z,14Z-eicosatetraenoyl)-sn-glycerol + ATP = 1-octadecanoyl-2-(5Z,8Z,11Z,14Z-eicosatetraenoyl)-sn-glycero-3-phosphate + ADP + H(+) [RHEA:40323]
  1,2-didecanoyl-sn-glycerol + ATP = 1,2-didecanoyl-sn-glycero-3-phosphate + ADP + H(+) [RHEA:43428]
  a 1-O-alkyl-sn-glycerol + ATP = a 1-O-alkyl-sn-glycero-3-phosphate + ADP + H(+) [RHEA:16937]
  1-O-hexadecyl-sn-glycerol + ATP = 1-O-hexadecyl-sn-glycero-3-phosphate + ADP + H(+) [RHEA:41672]
  1-O-alkyl-2-acyl-sn-glycerol + ATP = 1-O-alkyl-2-acyl-sn-glycero-3-phosphate + ADP + H(+) [RHEA:44072]
  1-O-hexadecyl-2-acetyl-sn-glycerol + ATP = 1-O-hexadecyl-2-acetyl-sn-glycero-3-phosphate + ADP + H(+) [RHEA:41676]
  1-O-hexadecyl-2-(5Z,8Z,11Z,14Z-eicosatetraenoyl)-sn-glycerol + ATP = 1-O-hexadecyl-2-(5Z,8Z,11Z,14Z-eicosatetraenoyl)-sn-glycero-3-phosphate + ADP + H(+) [RHEA:40403]
  1-hexadecanoyl-2-(9Z-octadecenoyl)-sn-glycerol + ATP = 1-hexadecanoyl-2-(9Z-octadecenoyl)-sn-glycero-3-phosphate + ADP + H(+) [RHEA:43416]
  1-O-hexadecyl-2-(9Z-octadecenoyl)-sn-glycerol + ATP = 1-O-hexadecyl-2-(9Z-octadecenoyl)-sn-glycero-3-phosphate + ADP + H(+) [RHEA:40407]
  1-eicosanoyl-2-(5Z,8Z,11Z,14Z)-eicosatetraenoyl-sn-glycerol + ATP = 1-eicosanoyl-2-(5Z,8Z,11Z,14Z)-eicosatetraenoyl-sn-glycero-3-phosphate + ADP + H(+) [RHEA:40331]
  1,2-di-(5Z,8Z,11Z,14Z)-eicosatetraenoyl-sn-glycerol + ATP = 1,2-di-(5Z,8Z,11Z,14Z)-eicosatetraenoyl-sn-glycero-3-phosphate + ADP + H(+) [RHEA:40351]
  1-hexadecanoyl-2-(5Z,8Z,11Z,14Z-eicosatetraenoyl)-sn-glycerol + ATP = 1-hexadecanoyl-2-(5Z,8Z,11Z,14Z-eicosatetraenoyl)-sn-glycero-3-phosphate + ADP + H(+) [RHEA:40335]
  1-octadecanoyl-2-(4Z,7Z,10Z,13Z,16Z,19Z-docosahexaenoyl)-sn-glycerol + ATP = 1-octadecanoyl-2-(4Z,7Z,10Z,13Z,16Z,19Z-docosahexaenoyl)-sn-glycero-3-phosphate + ADP + H(+) [RHEA:40359]
  1-octadecanoyl-2-(9Z-octadecenoyl)-sn-glycerol + ATP = 1-octadecanoyl-2-(9Z-octadecenoyl)-sn-glycero-3-phosphate + ADP + H(+) [RHEA:43424]
  1,2-ditetradecanoyl-sn-glycerol + ATP = 1,2-ditetradecanoyl-sn-glycero-3-phosphate + ADP + H(+) [RHEA:43444]
  1-(9Z-octadecenoyl)-2-hexadecanoyl-sn-glycerol + ATP = 1-(9Z)-octadecenoyl-2-hexadecanoyl-sn-glycero-3-phosphate + ADP + H(+) [RHEA:43420]
Member: diacylglycerol kinase (ATP) (EC 2.7.1.107); alkylglycerol kinase (EC 2.7.1.93). Genes: DGKZ (A0A8C3HF58)
  1,2-di-(9Z-octadecenoyl)-sn-glycerol + ATP = 1,2-di-(9Z-octadecenoyl)-sn-glycero-3-phosphate + ADP + H(+) [RHEA:40327]
  a 1,2-diacyl-sn-glycerol + ATP = a 1,2-diacyl-sn-glycero-3-phosphate + ADP + H(+) [RHEA:10272]
  1-octadecanoyl-2-(5Z,8Z,11Z,14Z-eicosatetraenoyl)-sn-glycerol + ATP = 1-octadecanoyl-2-(5Z,8Z,11Z,14Z-eicosatetraenoyl)-sn-glycero-3-phosphate + ADP + H(+) [RHEA:40323]
  1,2-didecanoyl-sn-glycerol + ATP = 1,2-didecanoyl-sn-glycero-3-phosphate + ADP + H(+) [RHEA:43428]
  1-O-hexadecyl-sn-glycerol + ATP = 1-O-hexadecyl-sn-glycero-3-phosphate + ADP + H(+) [RHEA:41672]
  1-O-hexadecyl-2-acetyl-sn-glycerol + ATP = 1-O-hexadecyl-2-acetyl-sn-glycero-3-phosphate + ADP + H(+) [RHEA:41676]
  a 1-O-alkyl-sn-glycerol + ATP = a 1-O-alkyl-sn-glycero-3-phosphate + ADP + H(+) [RHEA:16937]
  1-O-alkyl-2-acyl-sn-glycerol + ATP = 1-O-alkyl-2-acyl-sn-glycero-3-phosphate + ADP + H(+) [RHEA:44072]
  1-O-hexadecyl-2-(9Z-octadecenoyl)-sn-glycerol + ATP = 1-O-hexadecyl-2-(9Z-octadecenoyl)-sn-glycero-3-phosphate + ADP + H(+) [RHEA:40407]
  1-O-hexadecyl-2-(5Z,8Z,11Z,14Z-eicosatetraenoyl)-sn-glycerol + ATP = 1-O-hexadecyl-2-(5Z,8Z,11Z,14Z-eicosatetraenoyl)-sn-glycero-3-phosphate + ADP + H(+) [RHEA:40403]
  1-hexadecanoyl-2-(9Z-octadecenoyl)-sn-glycerol + ATP = 1-hexadecanoyl-2-(9Z-octadecenoyl)-sn-glycero-3-phosphate + ADP + H(+) [RHEA:43416]
  1,2-di-(5Z,8Z,11Z,14Z)-eicosatetraenoyl-sn-glycerol + ATP = 1,2-di-(5Z,8Z,11Z,14Z)-eicosatetraenoyl-sn-glycero-3-phosphate + ADP + H(+) [RHEA:40351]
  1-eicosanoyl-2-(5Z,8Z,11Z,14Z)-eicosatetraenoyl-sn-glycerol + ATP = 1-eicosanoyl-2-(5Z,8Z,11Z,14Z)-eicosatetraenoyl-sn-glycero-3-phosphate + ADP + H(+) [RHEA:40331]
  1-hexadecanoyl-2-(5Z,8Z,11Z,14Z-eicosatetraenoyl)-sn-glycerol + ATP = 1-hexadecanoyl-2-(5Z,8Z,11Z,14Z-eicosatetraenoyl)-sn-glycero-3-phosphate + ADP + H(+) [RHEA:40335]
  1,2-ditetradecanoyl-sn-glycerol + ATP = 1,2-ditetradecanoyl-sn-glycero-3-phosphate + ADP + H(+) [RHEA:43444]
  1-(9Z-octadecenoyl)-2-hexadecanoyl-sn-glycerol + ATP = 1-(9Z)-octadecenoyl-2-hexadecanoyl-sn-glycero-3-phosphate + ADP + H(+) [RHEA:43420]
  1-octadecanoyl-2-(9Z-octadecenoyl)-sn-glycerol + ATP = 1-octadecanoyl-2-(9Z-octadecenoyl)-sn-glycero-3-phosphate + ADP + H(+) [RHEA:43424]
  1-octadecanoyl-2-(4Z,7Z,10Z,13Z,16Z,19Z-docosahexaenoyl)-sn-glycerol + ATP = 1-octadecanoyl-2-(4Z,7Z,10Z,13Z,16Z,19Z-docosahexaenoyl)-sn-glycero-3-phosphate + ADP + H(+) [RHEA:40359]
Member: diacylglycerol kinase (ATP) (EC 2.7.1.107); alkylglycerol kinase (EC 2.7.1.93). Genes: DGKZ (A0A8C3HFA0)
  1,2-di-(9Z-octadecenoyl)-sn-glycerol + ATP = 1,2-di-(9Z-octadecenoyl)-sn-glycero-3-phosphate + ADP + H(+) [RHEA:40327]
  a 1,2-diacyl-sn-glycerol + ATP = a 1,2-diacyl-sn-glycero-3-phosphate + ADP + H(+) [RHEA:10272]
  1-octadecanoyl-2-(5Z,8Z,11Z,14Z-eicosatetraenoyl)-sn-glycerol + ATP = 1-octadecanoyl-2-(5Z,8Z,11Z,14Z-eicosatetraenoyl)-sn-glycero-3-phosphate + ADP + H(+) [RHEA:40323]
  1,2-didecanoyl-sn-glycerol + ATP = 1,2-didecanoyl-sn-glycero-3-phosphate + ADP + H(+) [RHEA:43428]
  1-O-alkyl-2-acyl-sn-glycerol + ATP = 1-O-alkyl-2-acyl-sn-glycero-3-phosphate + ADP + H(+) [RHEA:44072]
  1-O-hexadecyl-2-acetyl-sn-glycerol + ATP = 1-O-hexadecyl-2-acetyl-sn-glycero-3-phosphate + ADP + H(+) [RHEA:41676]
  1-O-hexadecyl-sn-glycerol + ATP = 1-O-hexadecyl-sn-glycero-3-phosphate + ADP + H(+) [RHEA:41672]
  a 1-O-alkyl-sn-glycerol + ATP = a 1-O-alkyl-sn-glycero-3-phosphate + ADP + H(+) [RHEA:16937]
  1-O-hexadecyl-2-(5Z,8Z,11Z,14Z-eicosatetraenoyl)-sn-glycerol + ATP = 1-O-hexadecyl-2-(5Z,8Z,11Z,14Z-eicosatetraenoyl)-sn-glycero-3-phosphate + ADP + H(+) [RHEA:40403]
  1-hexadecanoyl-2-(9Z-octadecenoyl)-sn-glycerol + ATP = 1-hexadecanoyl-2-(9Z-octadecenoyl)-sn-glycero-3-phosphate + ADP + H(+) [RHEA:43416]
  1-O-hexadecyl-2-(9Z-octadecenoyl)-sn-glycerol + ATP = 1-O-hexadecyl-2-(9Z-octadecenoyl)-sn-glycero-3-phosphate + ADP + H(+) [RHEA:40407]
  1,2-di-(5Z,8Z,11Z,14Z)-eicosatetraenoyl-sn-glycerol + ATP = 1,2-di-(5Z,8Z,11Z,14Z)-eicosatetraenoyl-sn-glycero-3-phosphate + ADP + H(+) [RHEA:40351]
  1-eicosanoyl-2-(5Z,8Z,11Z,14Z)-eicosatetraenoyl-sn-glycerol + ATP = 1-eicosanoyl-2-(5Z,8Z,11Z,14Z)-eicosatetraenoyl-sn-glycero-3-phosphate + ADP + H(+) [RHEA:40331]
  1-hexadecanoyl-2-(5Z,8Z,11Z,14Z-eicosatetraenoyl)-sn-glycerol + ATP = 1-hexadecanoyl-2-(5Z,8Z,11Z,14Z-eicosatetraenoyl)-sn-glycero-3-phosphate + ADP + H(+) [RHEA:40335]
  1-octadecanoyl-2-(4Z,7Z,10Z,13Z,16Z,19Z-docosahexaenoyl)-sn-glycerol + ATP = 1-octadecanoyl-2-(4Z,7Z,10Z,13Z,16Z,19Z-docosahexaenoyl)-sn-glycero-3-phosphate + ADP + H(+) [RHEA:40359]
  1-octadecanoyl-2-(9Z-octadecenoyl)-sn-glycerol + ATP = 1-octadecanoyl-2-(9Z-octadecenoyl)-sn-glycero-3-phosphate + ADP + H(+) [RHEA:43424]
  1-(9Z-octadecenoyl)-2-hexadecanoyl-sn-glycerol + ATP = 1-(9Z)-octadecenoyl-2-hexadecanoyl-sn-glycero-3-phosphate + ADP + H(+) [RHEA:43420]
  1,2-ditetradecanoyl-sn-glycerol + ATP = 1,2-ditetradecanoyl-sn-glycero-3-phosphate + ADP + H(+) [RHEA:43444]
Member: diacylglycerol kinase (ATP) (EC 2.7.1.107); acylglycerol kinase (EC 2.7.1.94); ceramide kinase (EC 2.7.1.138). Genes: AGK (A0A8C3HCI0)
  1,2-di-(9Z-octadecenoyl)-sn-glycerol + ATP = 1,2-di-(9Z-octadecenoyl)-sn-glycero-3-phosphate + ADP + H(+) [RHEA:40327]
  a 1,2-diacyl-sn-glycerol + ATP = a 1,2-diacyl-sn-glycero-3-phosphate + ADP + H(+) [RHEA:10272]
  1-(9Z-octadecenoyl)-sn-glycerol + ATP = 1-(9Z-octadecenoyl)-sn-glycero-3-phosphate + ADP + H(+) [RHEA:41079]
  a monoacylglycerol + ATP = a monoacyl-sn-glycero-3-phosphate + ADP + H(+) [RHEA:19293]
  a 2-acylglycerol + ATP = a 2-acyl-sn-glycerol 3-phosphate + ADP + H(+) [RHEA:39847]
  a 1-acyl-sn-glycerol + ATP = a 1-acyl-sn-glycero-3-phosphate + ADP + H(+) [RHEA:33747]
  1-(5Z,8Z,11Z,14Z-eicosatetraenoyl)-sn-glycerol + ATP = 1-(5Z,8Z,11Z,14Z-eicosatetraenoyl)-sn-glycero-3-phosphate + ADP + H(+) [RHEA:43328]
  an N-acylsphing-4-enine + ATP = an N-acylsphing-4-enine 1-phosphate + ADP + H(+) [RHEA:17929]
  1-hexadecanoyl-sn-glycerol + ATP = 1-hexadecanoyl-sn-glycero-3-phosphate + ADP + H(+) [RHEA:43308]
  N-(hexanoyl)sphing-4-enine + ATP = N-hexanoylsphing-4-enine 1-phosphate + ADP + H(+) [RHEA:43312]
  2-(5Z,8Z,11Z,14Z-eicosatetraenoyl)-glycerol + ATP = 2-(5Z,8Z,11Z,14Z-eicosatetraenoyl)-sn-glycero-3-phosphate + ADP + H(+) [RHEA:43316]
Member: diacylglycerol kinase (ATP) (EC 2.7.1.107); alkylglycerol kinase (EC 2.7.1.93). Genes: DGKA (A0A8C3HFE6)
  1,2-di-(9Z-octadecenoyl)-sn-glycerol + ATP = 1,2-di-(9Z-octadecenoyl)-sn-glycero-3-phosphate + ADP + H(+) [RHEA:40327]
  a 1,2-diacyl-sn-glycerol + ATP = a 1,2-diacyl-sn-glycero-3-phosphate + ADP + H(+) [RHEA:10272]
  1-O-hexadecyl-sn-glycerol + ATP = 1-O-hexadecyl-sn-glycero-3-phosphate + ADP + H(+) [RHEA:41672]
  1-O-alkyl-2-acyl-sn-glycerol + ATP = 1-O-alkyl-2-acyl-sn-glycero-3-phosphate + ADP + H(+) [RHEA:44072]
  1-O-hexadecyl-2-acetyl-sn-glycerol + ATP = 1-O-hexadecyl-2-acetyl-sn-glycero-3-phosphate + ADP + H(+) [RHEA:41676]
  a 1-O-alkyl-sn-glycerol + ATP = a 1-O-alkyl-sn-glycero-3-phosphate + ADP + H(+) [RHEA:16937]
  1-O-hexadecyl-2-(9Z-octadecenoyl)-sn-glycerol + ATP = 1-O-hexadecyl-2-(9Z-octadecenoyl)-sn-glycero-3-phosphate + ADP + H(+) [RHEA:40407]
  1-O-hexadecyl-2-(5Z,8Z,11Z,14Z-eicosatetraenoyl)-sn-glycerol + ATP = 1-O-hexadecyl-2-(5Z,8Z,11Z,14Z-eicosatetraenoyl)-sn-glycero-3-phosphate + ADP + H(+) [RHEA:40403]
  1-hexadecanoyl-2-(9Z-octadecenoyl)-sn-glycerol + ATP = 1-hexadecanoyl-2-(9Z-octadecenoyl)-sn-glycero-3-phosphate + ADP + H(+) [RHEA:43416]
  2-(9Z-octadecenoyl)-glycerol + ATP = 2-(9Z-octadecenoyl)-sn-glycero-3-phosphate + ADP + H(+) [RHEA:63328]
  1,2-dihexadecanoyl-sn-glycerol + ATP = 1,2-dihexadecanoyl-sn-glycero-3-phosphate + ADP + H(+) [RHEA:63324]
Member: diacylglycerol kinase (ATP) (EC 2.7.1.107); alkylglycerol kinase (EC 2.7.1.93). Genes: DGKA (A0A8C3HFG4)
  1,2-di-(9Z-octadecenoyl)-sn-glycerol + ATP = 1,2-di-(9Z-octadecenoyl)-sn-glycero-3-phosphate + ADP + H(+) [RHEA:40327]
  a 1,2-diacyl-sn-glycerol + ATP = a 1,2-diacyl-sn-glycero-3-phosphate + ADP + H(+) [RHEA:10272]
  1-O-hexadecyl-2-acetyl-sn-glycerol + ATP = 1-O-hexadecyl-2-acetyl-sn-glycero-3-phosphate + ADP + H(+) [RHEA:41676]
  1-O-hexadecyl-sn-glycerol + ATP = 1-O-hexadecyl-sn-glycero-3-phosphate + ADP + H(+) [RHEA:41672]
  1-O-alkyl-2-acyl-sn-glycerol + ATP = 1-O-alkyl-2-acyl-sn-glycero-3-phosphate + ADP + H(+) [RHEA:44072]
  a 1-O-alkyl-sn-glycerol + ATP = a 1-O-alkyl-sn-glycero-3-phosphate + ADP + H(+) [RHEA:16937]
  1-O-hexadecyl-2-(9Z-octadecenoyl)-sn-glycerol + ATP = 1-O-hexadecyl-2-(9Z-octadecenoyl)-sn-glycero-3-phosphate + ADP + H(+) [RHEA:40407]
  1-O-hexadecyl-2-(5Z,8Z,11Z,14Z-eicosatetraenoyl)-sn-glycerol + ATP = 1-O-hexadecyl-2-(5Z,8Z,11Z,14Z-eicosatetraenoyl)-sn-glycero-3-phosphate + ADP + H(+) [RHEA:40403]
  1-hexadecanoyl-2-(9Z-octadecenoyl)-sn-glycerol + ATP = 1-hexadecanoyl-2-(9Z-octadecenoyl)-sn-glycero-3-phosphate + ADP + H(+) [RHEA:43416]
  2-(9Z-octadecenoyl)-glycerol + ATP = 2-(9Z-octadecenoyl)-sn-glycero-3-phosphate + ADP + H(+) [RHEA:63328]
  1,2-dihexadecanoyl-sn-glycerol + ATP = 1,2-dihexadecanoyl-sn-glycero-3-phosphate + ADP + H(+) [RHEA:63324]
